Organism: Rhodopirellula europaea 6C. Proteins placed by automatic annotation (unreviewed entries).

Member: phosphate propanoyltransferase (EC 2.3.1.222). Genes: RE6C_01823 (M2AJG6)
  propanoyl-CoA + phosphate = propanoyl phosphate + CoA [RHEA:28046]

Pathway: 1,2-propanediol degradation (polyol metabolism) in Rhodopirellula europaea 6C.
